One subsystem of EMBL GEMs Natronincola ferrireducens DSM 18346, a genome-scale metabolic model of Natronincola ferrireducens DSM 18346: 77 reactions and 71 genes.
The model file names no subsystems; reactions are grouped by the subsystem or pathway that their identifiers have in BiGG, VMH, KEGG or MetaCyc, so a group may be only a fragment of its pathway.

reaction | equation | compartment | EC | gene rule | PMID
2hh24dd hydratase | H2O + 2-Hydroxyhepta-2-4-dienedioate -> 2,4-Dihydroxyhept-2-enedioate | cytosol | - | WP_090553591.1 | -
2,4-dihydroxyhept-2-ene-1,7-dioic acid aldolase | 2,4-Dihydroxyhept-2-enedioate -> Pyruvate + Succinic semialdehyde | cytosol | 4.1.2.52 | WP_090553925.1 | -
2-dehydro-3-deoxy-6-phosphogalactonate aldolase | 2-Dehydro-3-deoxy-D-galactonate 6-phosphate <-> Glyceraldehyde 3-phosphate + Pyruvate | cytosol | 4.1.2.55 | - | -
Tagatose-bisphosphate aldolase | D-Tagatose 1,6-biphosphate <-> Dihydroxyacetone phosphate + Glyceraldehyde 3-phosphate | cytosol | 4.1.2.40 | - | -
L-fuculose 1-phosphate aldolase | L-Fuculose 1-phosphate <-> Dihydroxyacetone phosphate + L-Lactaldehyde | cytosol | 4.1.2.17 | - | -
Glycerol-3-phosphate dehydrogenase (NADP) | Glycerol 3-phosphate + NADP+ <-> Dihydroxyacetone phosphate + H+ + NADPH | cytosol | 1.1.1.94 | WP_090552035.1 | -
Lactaldehyde dehydrogenase | H2O + L-Lactaldehyde + NAD+ -> 2 H+ + L-Lactate + NADH | cytosol | 1.2.1.22 | WP_090549976.1 | -
Lacaldehyde reductase (S-propane-1,2-diol forming) | H+ + L-Lactaldehyde + NADH <-> (S)-Propane-1,2-diol + NAD+ | cytosol | 1.1.1.77 | WP_090549755.1 | -
5-dehydro-D-gluconate reductase | 5-Dehydro-D-gluconate + H+ + NADPH <-> D-Gluconate + NADP+ | cytosol | 1.1.1.69 | WP_090550167.1 | -
Arbutin 6-phosphate glucohydrolase | Arbutin 6-phosphate + H2O -> D-Glucose 6-phosphate + Hydroquinone | cytosol | 3.2.1.86 | WP_090550428.1 | -
Phosphoglucomutase | D-Glucose 1-phosphate <-> D-Glucose 6-phosphate | cytosol | 5.4.2.5 | WP_090553412.1 | -
Acetyl-CoA:acetoacetyl-CoA transferase | Acetoacetate + Acetyl-CoA -> Acetoacetyl-CoA + Acetate | cytosol | 2.8.3.8 | WP_090550039.1 and WP_090550043.1 | -
N-Acetylneuraminate lyase | N-Acetylneuraminate -> N-Acetyl-D-mannosamine + Pyruvate | cytosol | 4.1.3.3 | WP_090551292.1 or WP_090554005.1 | -
N-acetyl-D-mannosamine kinase | N-Acetyl-D-mannosamine + ATP -> N-Acetyl-D-mannosamine 6-phosphate + ADP + H+ | cytosol | 2.7.1.60 | WP_090554970.1 | -
N-acetylmannosamine 6-phosphate epimerase | N-Acetyl-D-mannosamine 6-phosphate <-> N-Acetyl-D-glucosamine 6-phosphate | cytosol | 5.1.3.9 | WP_090551295.1 | -
N-acetylglucosamine-6-phosphate deacetylase | N-Acetyl-D-glucosamine 6-phosphate + H2O -> Acetate + D-Glucosamine 6-phosphate | cytosol | 3.5.1.25 | WP_090550419.1 or WP_090553402.1 | -
Glucosamine-6-phosphate deaminase | D-Glucosamine 6-phosphate + H2O -> D-Fructose 6-phosphate + Ammonium | cytosol | 3.5.99.6 | WP_090550146.1 or WP_090553340.1 | -
Mannose-6-phosphate isomerase | D-Mannose 6-phosphate <-> D-Fructose 6-phosphate | cytosol | 5.3.1.8 | - | -
Adenosine hydrolase | Adenosine + H2O -> Adenine + D-Ribose | cytosol | 3.2.2.8 | WP_090553958.1 | -
Ribokinase | ATP + D-Ribose -> ADP + H+ + Alpha-D-Ribose 5-phosphate | cytosol | 2.7.1.15 | WP_090553957.1 or WP_090553963.1 or WP_090554012.1 | -
Phosphopentomutase | Alpha-D-Ribose 1-phosphate <-> Alpha-D-Ribose 5-phosphate | cytosol | 5.4.2, 5.4.2.2, 5.4.2.7 | WP_090552746.1 | -
Alcohol dehydrogenase (butanol) | NAD+ + Butanol <-> Butanal + H+ + NADH | cytosol | 1.1.1, 1.1.1.- | WP_090549976.1 | -
Aldehyde dehydrogenase (butanal, NAD) | Butanal + H2O + NAD+ -> Butyrate (n-C4:0) + 2 H+ + NADH | cytosol | - | - | -
Butyraldehyde:ferredoxin oxidoreductase | Butanal + H2O + Ferredoxin (oxidized form 4:2) <-> Butyrate (n-C4:0) + 3 H+ + Ferredoxin (reduced form 4:2) | cytosol | - | WP_090553656.1 | -
Acetyl-CoA:butyrate-CoA transferase | Acetyl-CoA + Butyrate (n-C4:0) -> Acetate + Butanoyl-CoA | cytosol | 2.8.3.8 | WP_090550039.1 and WP_090550043.1 | -
Pyruvate synthase | 2-Oxobutanoate + CoA + Ferredoxin (oxidized form 4:2) <-> CO2 + H+ + Propanoyl-CoA + Ferredoxin (reduced form 4:2) | cytosol | - | WP_090553457.1 and WP_090553460.1 and WP_090555035.1 and WP_090555037.1 | -
4-methyl-2-oxopentaoate dehydrogenase (ferredoxin) | 4-Methyl-2-oxopentanoate + CoA + Ferredoxin (oxidized form 4:2) <-> CO2 + H+ + Isovaleryl-CoA + Ferredoxin (reduced form 4:2) | cytosol | - | WP_090553457.1 and WP_090553460.1 and WP_090555035.1 and WP_090555037.1 | -
3-methyl-2-oxobutanoate dehydrogenase (ferredoxin) | 3-Methyl-2-oxobutanoate + CoA + Ferredoxin (oxidized form 4:2) <-> CO2 + H+ + Isobutyryl-CoA + Ferredoxin (reduced form 4:2) | cytosol | - | WP_090553457.1 and WP_090553460.1 and WP_090555035.1 and WP_090555037.1 | -
3-methyl-2-oxopentanoate dehydrogenase (ferredoxin) | (S)-3-Methyl-2-oxopentanoate + CoA + Ferredoxin (oxidized form 4:2) <-> CO2 + H+ + 2-Methylbutanoyl-CoA + Ferredoxin (reduced form 4:2) | cytosol | - | WP_090553457.1 and WP_090553460.1 and WP_090555035.1 and WP_090555037.1 | -
3-oxoacid CoA-transferase (Succinyl-CoA: 3-methylbutanoate) | Succinyl-CoA + 3-Methylbutanoic acid <-> Succinate + Isovaleryl-CoA | cytosol | - | WP_090549752.1 | -
Propanoyl-CoA: succinate CoA-transferase | Propanoyl-CoA + Succinate -> Propionate (n-C3:0) + Succinyl-CoA | cytosol | 2.8.3.1 | WP_090548512.1 | -
Acetate-CoA ligase (ADP-forming) | ATP + CoA + Propionate (n-C3:0) -> ADP + Phosphate + Propanoyl-CoA | cytosol | 6.2.1.13 | - | -
Phosphate acetyltransferase | Phosphate + Propanoyl-CoA -> CoA + Propanoyl phosphate | cytosol | 2.3.1.8 | - | -
Propionate kinase | ADP + Propanoyl phosphate <-> ATP + Propionate (n-C3:0) | cytosol | 2.7.2.15 | WP_090552193.1 | -
Methylmalonyl-CoA mutase | Succinyl-CoA -> (R)-Methylmalonyl-CoA | cytosol | 5.4.99.2 | WP_090553729.1 and WP_090553751.1 | -
Methylmalonyl-CoA epimerase | (R)-Methylmalonyl-CoA <-> (S)-Methylmalonyl-CoA | cytosol | 5.1.99.1 | WP_090553731.1 | -
Methylmalonyl-CoA decarboxylase | H+ + (S)-Methylmalonyl-CoA -> CO2 + Propanoyl-CoA | cytosol | 4.1.1.9 | - | -
Altronate hydrolase | D-Altronate -> 2-Dehydro-3-deoxy-D-gluconate + H2O | cytosol | 4.2.1.7 | WP_090550175.1 | -
2-dehydro-3-deoxygluconokinase | 2-Dehydro-3-deoxy-D-gluconate + ATP -> 2-Dehydro-3-deoxy-D-gluconate 6-phosphate + ADP + H+ | cytosol | 2.7.1.45 | WP_090550119.1 or WP_090550122.1 | -
L-fucose isomerase | D Arabinose <-> D-Ribulose | cytosol | 5.3.1.3 | WP_090552673.1 or WP_090553967.1 | -
L-arabinose isomerase | L-Arabinose <-> L-Ribulose | cytosol | 5.3.1.4 | - | -
L-ribulokinase (L-ribulose) | ATP + L-Ribulose -> ADP + H+ + L-Ribulose 5-phosphate | cytosol | 2.7.1.16 | WP_090553966.1 | -
L-ribulose-phosphate 4-epimerase | L-Ribulose 5-phosphate <-> D-Xylulose 5-phosphate | cytosol | 5.1.3.4 | - | -
Arginine deiminase | L-Arginine + H2O -> L-Citrulline + Ammonium | cytosol | 3.5.3.6 | WP_090553685.1 | -
6-phospho-beta-glucosidase | H2O + 6pgg c -> D-Glucose 6-phosphate + D-Glucose | cytosol | - | WP_090550428.1 | -
3,5-cyclic-nucleotide phosphodiesterase | H2O + Cyclic diguanosine monophosphate -> H+ + 5-Phosphoguanylyl(3->5)guanosine | cytosol | - | WP_090549208.1 or WP_090550265.1 or WP_090550550.1 or WP_090553302.1 or WP_090553986.1 or WP_090554386.1 or WP_090554769.1 or WP_090554950.1 | -
Cytidine hydrolase | Cytidine + H2O -> Cytosine + D-Ribose | cytosol | 3.2.2.8 | WP_090553509.1 or WP_090553958.1 | -
Deoxyribokinase | ATP + Deoxyribose -> 2-Deoxy-D-ribose 5-phosphate + ADP + H+ | cytosol | 2.7.1.15 | WP_090553957.1 or WP_090553963.1 | -
Deoxyribose-phosphate aldolase | 2-Deoxy-D-ribose 5-phosphate -> Acetaldehyde + Glyceraldehyde 3-phosphate | cytosol | 4.1.2.4 | WP_090554030.1 | -
Acetaldehyde:ferredoxin oxidoreductase | Acetaldehyde + H2O + Ferredoxin (oxidized form 4:2) -> Acetate + 3 H+ + Ferredoxin (reduced form 4:2) | cytosol | - | WP_090553656.1 | -
Phosphopentomutase 2 (deoxyribose) | 2-Deoxy-D-ribose 1-phosphate <-> 2-Deoxy-D-ribose 5-phosphate | cytosol | 5.4.2.7 | WP_090552746.1 | -
L-fucose isomerase | L-Fucose <-> L-fuculose | cytosol | 5.3.1.3 | WP_090553967.1 | -
L-fuculokinase | ATP + L-fuculose -> ADP + L-Fuculose 1-phosphate + H+ | cytosol | 2.7.1.51 | - | -
Galactonate dehydratase | D-Galactonate -> 2-Dehydro-3-deoxy-D-galactonate + H2O | cytosol | 4.2.1.6 | WP_090550191.1 | -
2-dehydro-3-deoxygalactonokinase | 2-Dehydro-3-deoxy-D-galactonate + ATP -> 2-Dehydro-3-deoxy-D-galactonate 6-phosphate + ADP + H+ | cytosol | 2.7.1.58 | - | -
Glucarate dehydratase | D-Glucarate -> 5-Dehydro-4-deoxy-D-glucarate + H2O | cytosol | 4.2.1.40 | - | -
5-dehydro-4-deoxyglucarate aldolase | 5-Dehydro-4-deoxy-D-glucarate -> 2-Hydroxy-3-oxopropanoate + Pyruvate | cytosol | 4.1.2.20 | WP_090553925.1 | -
Hydroxypyruvate isomerase | Hydroxypyruvate <-> 2-Hydroxy-3-oxopropanoate | cytosol | 5.3.1.22 | - | -
Galactitol-1-phosphate dehydrogenase | Galactitol 1-phosphate + NAD+ <-> H+ + NADH + D-Tagatose 6-phosphate | cytosol | 1.1.1.251, 1.1.1. | WP_090555100.1 | -
Phosphofructokinase | ATP + D-Tagatose 6-phosphate -> ADP + H+ + D-Tagatose 1,6-biphosphate | cytosol | 2.7.1.56 | WP_090548894.1 or WP_090554329.1 | -
Glycerol dehydrogenase | Glycerol + NAD+ -> Dihydroxyacetone + H+ + NADH | cytosol | 1.1.1.6 | WP_090550180.1 or WP_090553812.1 | -
Glycerol kinase | ATP + Glycerol -> ADP + Glycerol 3-phosphate + H+ | cytosol | 2.7.1.30 | WP_090549912.1 | -
Glucuronate isomerase (D-glucuronate) | D-Glucuronate <-> D-Fructuronate | cytosol | 5.3.1.12 | WP_090551578.1 | -
Mannonate oxidoreductase | D-Mannonate + NAD+ <-> D-Fructuronate + H+ + NADH | cytosol | 1.1.1.57 | - | -
Glucuronate isomerase (D-galacturonate) | D-Galacturonate <-> D-Tagaturonate | cytosol | 5.3.1.12 | WP_090551578.1 | -
Tagaturonate reductase | D-Altronate + NAD+ <-> H+ + NADH + D-Tagaturonate | cytosol | 1.1.1.58 | WP_090550173.1 | -
3-hydroxyadipyl-CoA dehydrogenase (NAD+) | (3S)-3-Hydroxyadipyl-CoA + NAD+ <-> H+ + NADH + 3-Oxoadipyl-CoA | cytosol | 1.1.1.35 | - | -
Hexokinase (D-fructose:ATP) | ATP + D-Fructose -> ADP + D-Fructose 6-phosphate + H+ | cytosol | 2.7.1.4 | WP_090548886.1 | -
Hydroxypyruvate reductase (NADH) | H+ + Hydroxypyruvate + NADH -> (R)-Glycerate + NAD+ | cytosol | 1.1.1.81 | WP_090553308.1 or WP_090553831.1 | -
Acetyl-CoA:hexanoate-CoA transferase | Acetyl-CoA + Hexanoate (n-C6:0) -> Acetate + Hexanoyl-CoA (n-C6:0CoA) | cytosol | 2.8.3.8 | WP_090550039.1 and WP_090550043.1 | -
Malate decarboxylating oxidoreductase (decarboxylating) | D-Malate + NAD+ -> CO2 + NADH + Pyruvate | cytosol | 1.1.1.83 | WP_090553832.1 | -
D-mannonate hydrolyase | D-Mannonate -> 2-Dehydro-3-deoxy-D-gluconate + H2O | cytosol | 4.2.1.8 | WP_090550165.1 | -
2-Oxobutanoate formate lyase | 2-Oxobutanoate + CoA -> Formate + Propanoyl-CoA | cytosol | 2.3.1.54 | (WP_090551559.1 and WP_090554036.1) or (WP_090553249.1 and WP_090553250.1) | -
Phosphomannomutase | D-Mannose 1-phosphate <-> D-Mannose 6-phosphate | cytosol | 5.4.2.8 | WP_090549108.1 | -
Propanal:ferredoxin oxidoreductase | H2O + Propanal + Ferredoxin (oxidized form 4:2) -> 3 H+ + Propionate (n-C3:0) + Ferredoxin (reduced form 4:2) | cytosol | - | WP_090553656.1 | -
UDPglucose 4-epimerase | UDPglucose <-> UDPgalactose | cytosol | 5.1.3.2 | WP_090552966.1 | -
Uridine hydrolase | H2O + Uridine -> D-Ribose + Uracil | cytosol | 3.2.2.3 | WP_090553509.1 or WP_090553958.1 | -

Subsystem: Alternate Carbon Metabolism